One subsystem of ecModel_batch_curated (Yeast-Species-GEMs, ec_Lachancea_thermotolerans_GEM), a genome-scale metabolic model of Lachancea thermotolerans: 3 reactions and 3 genes.

1. beta-1,4 mannosyltransferase, EC 2.4.1.142
   GDP-alpha-D-mannose + N,N'-diacetylchitobiosyldiphosphodolichol -> beta-D-mannosyldiacetylchitobiosyldiphosphodolichol + GDP  (cytoplasm)
   Genes: ALG1

2. dolichol kinase, EC 2.7.1.108
   CTP + dolichol -> CDP + dolichyl phosphate + H+  (cytoplasm)
   Genes: SEC59

3. dolichyl-phosphate D-mannosyltransferase (No1)
   dolichyl phosphate [cytoplasm] + GDP-alpha-D-mannose [cytoplasm] + 3.9179e-06 prot_C5DB96 [cytoplasm] -> dolichyl D-mannosyl phosphate [endoplasmic reticulum] + GDP [cytoplasm]
   Genes: DPM1

Subsystem: N-Glycan biosynthesis